Ribosome 30S subunit in Maribellus comscasis WC007

Genome GCF_009762775.1 (Bacteroidota); 21 of 21 orthologous groups present.

- RpsA, Ribosomal protein S1 (COG0539): GM418_RS17805 (WP_246222742.1, 694 aa)
- RpsB, Ribosomal protein S2 (COG0052): GM418_RS07655 (WP_158864769.1, 271 aa)
- RpsC, Ribosomal protein S3 (COG0092): GM418_RS03940 (WP_158863360.1, 236 aa)
- RpsD, Ribosomal protein S4 or related protein (COG0522): GM418_RS03840 (WP_158863320.1, 202 aa)
- RpsE, Ribosomal protein S5 (COG0098): GM418_RS03885 (WP_158863338.1, 171 aa)
- RpsF, Ribosomal protein S6 (COG0360): GM418_RS31365 (WP_158872363.1, 117 aa)
- RpsG, Ribosomal protein S7 (COG0049): GM418_RS03985 (WP_158863376.1, 158 aa)
- RpsH, Ribosomal protein S8 (COG0096): GM418_RS03900 (WP_158863343.1, 135 aa)
- RpsI, Ribosomal protein S9 (COG0103): GM418_RS07660 (WP_217447818.1, 131 aa)
- RpsJ, Ribosomal protein S10 (COG0051): GM418_RS03975 (WP_038558987.1, 101 aa)
- RpsK, Ribosomal protein S11 (COG0100): GM418_RS03845 (WP_158863322.1, 129 aa)
- RpsL, Ribosomal protein S12 (COG0048): GM418_RS03990 (WP_158863378.1, 124 aa)
- RpsM, Ribosomal protein S13 (COG0099): GM418_RS03850 (WP_158863324.1, 125 aa)
- RpsN, Ribosomal protein S14 (COG0199): GM418_RS03905 (WP_158863346.1, 89 aa)
- RpsO, Ribosomal protein S15P/S13E (COG0184): GM418_RS16620 (WP_158868311.1, 89 aa)
- RpsP, Ribosomal protein S16 (COG0228): GM418_RS09585 (WP_158865483.1, 192 aa)
- RpsQ, Ribosomal protein S17 (COG0186): GM418_RS03925 (WP_158863353.1, 87 aa)
- RpsR, Ribosomal protein S18 (COG0238): GM418_RS31370 (WP_158872365.1, 89 aa)
- RpsS, Ribosomal protein S19 (COG0185): GM418_RS03950 (WP_158863364.1, 88 aa)
- RpsT, Ribosomal protein S20 (COG0268): GM418_RS09405 (WP_158865418.1, 83 aa)
- RpsU, Ribosomal protein S21 (COG0828): GM418_RS05320 (WP_158863888.1, 63 aa)
